Tricarboxylic acid cycle in Ruminococcus flavefaciens 007c

Class: Carbohydrate metabolism. Proteins placed by automatic annotation (unreviewed entries).

Sub-pathway: (S)-malate from fumarate
Step 1 of 1: fumarate hydratase (EC 4.2.1.2). Genes: fumC (RF007C_06720, W7UQP0)
  (S)-malate = fumarate + H2O [RHEA:12460]

Sub-pathway: isocitrate from oxaloacetate
Step 1 of 2: citrate synthase (unknown stereospecificity) (EC 2.3.3.16); citrate (Si)-synthase (EC 2.3.3.1). Genes: RF007C_14810 (W7UWV5), RF007C_09945 (W7UX78)
  oxaloacetate + acetyl-CoA + H2O = citrate + CoA + H(+) [RHEA:16845]

Not placed at a step:
Other members. Genes: RF007C_06740 (W7UIZ5)
